Urea cycle in Aspergillus neoniger CBS 115656

Class: Nitrogen metabolism. Proteins placed by automatic annotation (unreviewed entries).

Sub-pathway: L-ornithine and urea from L-arginine
Step 1 of 1: arginase (EC 3.5.3.1). Genes: BO87DRAFT_377252 (A0A318YMN7)
  L-arginine + H2O = urea + L-ornithine [RHEA:20569]
